EMBL GEMs Corynebacterium epidermidicanis DSM 45586: Fatty acid activation
Organism: Corynebacterium epidermidicanis DSM 45586
3 reactions and 3 genes.
The model file names no subsystems; reactions are grouped by the subsystem or pathway that their identifiers have in BiGG, VMH, KEGG or MetaCyc, so a group may be only a fragment of its pathway.

1. Fatty acid  CoA ligase  hexadecanoate, EC 6.2.1.3
   ATP + CoA + Hexadecanoate (n-C16:0) => AMP + Palmitoyl-CoA (n-C16:0CoA) + Diphosphate  (cytosol)
   Genes: WP_047239827.1 or WP_047240639.1 or WP_047240963.1

2. Fatty acid  CoA ligase  hexadecenoate
   ATP + CoA + Hexadecenoate (n-C16:1) => AMP + Hexadecenoyl-CoA (n-C16:1CoA) + Diphosphate  (cytosol)
   Genes: WP_047239827.1 or WP_047240963.1

3. Fatty acid  CoA ligase  octadecenoate
   ATP + CoA + Octadecenoate (n-C18:1) => AMP + Octadecenoyl-CoA (n-C18:1CoA) + Diphosphate  (cytosol)
   Genes: WP_047239827.1 or WP_047240963.1